EMBL GEMs Nitrosococcus halophilus Nc 4: Citric Acid Cycle
Organism: Nitrosococcus halophilus Nc 4
11 reactions and 13 genes.
The model file names no subsystems; reactions are grouped by the subsystem or pathway that their identifiers have in BiGG, VMH, KEGG or MetaCyc, so a group may be only a fragment of its pathway.

1. Oxoglutarate dehydrogenase (dihydrolipoamide S-succinyltransferase) (AKGDb), EC 2.3.1.61
   CoA + S Succinyldihydrolipoamide -> Succinyl-CoA + Dihydrolipoamide  (cytosol)
   Genes: WP_013031216.1

2. Succinyl-CoA synthetase (ADP-forming) (SUCOAS), EC 6.2.1.5
   ATP + CoA + Succinate <-> ADP + Phosphate + Succinyl-CoA  (cytosol)
   Genes: WP_013031667.1 and WP_013031668.1

3. Fumarase (FUM), EC 4.2.1.2
   Fumarate + H2O <-> L-Malate  (cytosol)
   Genes: WP_013034033.1

4. Malate dehydrogenase (MDH), EC 1.1.1.37
   L-Malate + NAD+ <-> H+ + NADH + Oxaloacetate  (cytosol)
   Genes: WP_013031416.1

5. Citrate synthase (CS), EC 2.3.3.3
   Acetyl-CoA + H2O + Oxaloacetate -> Citrate + CoA + H+  (cytosol)
   Genes: WP_013031659.1

6. Aconitase (ACONT), EC 4.2.1.3
   Citrate <-> Isocitrate  (cytosol)
   Genes: WP_013032520.1 or WP_013033711.1

7. Aconitase (half-reaction B, Isocitrate hydro-lyase) (ACONTb), EC 4.2.1.3
   Cis-Aconitate + H2O <-> Isocitrate  (cytosol)
   Genes: WP_013032520.1 or WP_013033711.1

8. Isocitrate dehydrogenase (NADP) (ICDHyr), EC 1.1.1.42
   Isocitrate + NADP+ <-> 2-Oxoglutarate + CO2 + NADPH  (cytosol)
   Genes: WP_013033479.1

9. 2-Oxogluterate dehydrogenase (AKGDH), EC 2.3.1.61
   2-Oxoglutarate + CoA + NAD+ -> CO2 + NADH + Succinyl-CoA  (cytosol)
   Genes: (WP_013031215.1 and WP_013031216.1 and WP_013031217.1) or (WP_013031215.1 and WP_013031216.1 and WP_013033817.1)

10. Aconitase (half-reaction A, Citrate hydro-lyase) (ACONTa), EC 4.2.1.3
   Citrate <-> Cis-Aconitate + H2O  (cytosol)
   Genes: WP_013032520.1 or WP_013033711.1

11. Succinate dehydrogenase (SUCD1), EC 1.3.5.1
   FADH2 + Fumarate -> FAD + Succinate  (cytosol)
   Genes: WP_013032383.1

Genes: WP_013032520.1, WP_013033711.1, WP_013031216.1, WP_013031215.1, WP_013031217.1, WP_013033817.1, WP_013031659.1, WP_013034033.1, WP_013033479.1, WP_013031416.1, WP_013032383.1, WP_013031667.1, WP_013031668.1